Galactose metabolism in Vibrio hangzhouensis

Class: Carbohydrate metabolism. Proteins placed by automatic annotation (unreviewed entries).

Member: galactokinase (EC 2.7.1.6). Genes: galK (SAMN04488244_103208, A0A1H5UJR4)
  alpha-D-galactose + ATP = alpha-D-galactose 1-phosphate + ADP + H(+) [RHEA:13553]
Member: UDP-glucose--hexose-1-phosphate uridylyltransferase (EC 2.7.7.12). Genes: SAMN04488244_103207 (A0A1H5ULU4)
  alpha-D-galactose 1-phosphate + UDP-alpha-D-glucose = alpha-D-glucose 1-phosphate + UDP-alpha-D-galactose [RHEA:13989]
Member: UDP-glucose 4-epimerase (EC 5.1.3.2). Genes: SAMN04488244_103206 (A0A1H5UJM3), SAMN04488244_10684 (A0A1H5WUX1)
  UDP-alpha-D-glucose = UDP-alpha-D-galactose [RHEA:22168]
